# Carubv10017445m.g targets

Organism: Capsella rubella
Source: PlantRegMap
Method: promoter motif matches that lie in conserved elements or pass the FunTFBS conservation filter

Targets with a functional binding site (FunTFBS) (21):
Carubv10013654m.g, Carubv10018272m.g, Carubv10020094m.g, Carubv10008429m.g, Carubv10007900m.g, Carubv10012454m.g, Carubv10025026m.g, Carubv10001354m.g, Carubv10019488m.g, Carubv10002488m.g, Carubv10022547m.g, Carubv10018852m.g, Carubv10021419m.g, Carubv10009435m.g, Carubv10008532m.g, Carubv10008614m.g, Carubv10000137m.g, Carubv10007224m.g, Carubv10016675m.g, Carubv10018770m.g, Carubv10023410m.g

Targets with a motif in a conserved element (77):
Carubv10001052m.g, Carubv10001294m.g, Carubv10001340m.g, Carubv10002381m.g, Carubv10002710m.g, Carubv10002876m.g, Carubv10003237m.g, Carubv10003470m.g, Carubv10003976m.g, Carubv10004118m.g, Carubv10004377m.g, Carubv10005058m.g, Carubv10006139m.g, Carubv10006291m.g, Carubv10006353m.g, Carubv10006360m.g, Carubv10006420m.g, Carubv10006777m.g, Carubv10007276m.g, Carubv10007314m.g, Carubv10007523m.g, Carubv10007590m.g, Carubv10007593m.g, Carubv10007623m.g, Carubv10007650m.g,
Carubv10008601m.g, Carubv10009224m.g, Carubv10009740m.g, Carubv10011198m.g, Carubv10011514m.g, Carubv10011881m.g, Carubv10012311m.g, Carubv10012531m.g, Carubv10013278m.g, Carubv10013541m.g, Carubv10013600m.g, Carubv10013777m.g, Carubv10013813m.g, Carubv10015053m.g, Carubv10015141m.g, Carubv10015228m.g, Carubv10015426m.g, Carubv10015544m.g, Carubv10015588m.g, Carubv10016203m.g, Carubv10016344m.g, Carubv10016445m.g, Carubv10016984m.g, Carubv10017718m.g, Carubv10017741m.g,
Carubv10017745m.g, Carubv10018474m.g, Carubv10018503m.g, Carubv10018586m.g, Carubv10019163m.g, Carubv10019368m.g, Carubv10019534m.g, Carubv10019930m.g, Carubv10020419m.g, Carubv10021626m.g, Carubv10021773m.g, Carubv10022225m.g, Carubv10022525m.g, Carubv10022752m.g, Carubv10022794m.g, Carubv10023302m.g, Carubv10024713m.g, Carubv10025004m.g, Carubv10025580m.g, Carubv10025779m.g, Carubv10026348m.g, Carubv10027060m.g, Carubv10028054m.g, Carubv10028220m.g, Carubv10028273m.g,
Carubv10028406m.g, Carubv10028607m.g
